# Carbon fixation in photosynthetic organisms - Intestinibaculum porci
KEGG pathway ebm00710
Organism: Intestinibaculum porci (Prokaryotes > Bacteria > other Bacillota > Intestinibaculum)
Genes are placed on KEGG's reference pathway by orthology. The organism may not use every step.
Only part of this genome's gene assignments is listed here.
Class: Metabolism > Energy metabolism

## Reductive pentose phosphate cycle (Calvin cycle) (module M00165, partly present)
1. CO2 + D-Ribulose 1,5-bisphosphate => 3-Phospho-D-glycerate. Reaction R00024.
2. 3-Phospho-D-glycerate => 3-Phospho-D-glyceroyl phosphate. ATP + 3-Phospho-D-glycerate <=> ADP + 3-Phospho-D-glyceroyl phosphate (R01512, EC 2.7.2.3). Catalysed by phosphoglycerate kinase: pgk (SG0102_06580).
3. 3-Phospho-D-glyceroyl phosphate => D-Glyceraldehyde 3-phosphate. D-Glyceraldehyde 3-phosphate + Orthophosphate + NAD+ <=> 3-Phospho-D-glyceroyl phosphate + NADH + H+ (R01061, EC 1.2.1.12). Catalysed by glyceraldehyde 3-phosphate dehydrogenase (phosphorylating): gapA (SG0102_03930).
4. D-Glyceraldehyde 3-phosphate <=> Glycerone phosphate (R01015, EC 5.3.1.1). Catalysed by triosephosphate isomerase (TIM): tpi (SG0102_06590).
5. D-Glyceraldehyde 3-phosphate + Glycerone phosphate => D-Fructose 1,6-bisphosphate. D-Fructose 1,6-bisphosphate <=> Glycerone phosphate + D-Glyceraldehyde 3-phosphate (R01068, EC 4.1.2.13). Catalysed by fructose-bisphosphate aldolase, class II: SG0102_03380.
6. D-Fructose 1,6-bisphosphate => D-Fructose 6-phosphate. D-Fructose 1,6-bisphosphate + H2O <=> D-Fructose 6-phosphate + Orthophosphate (R00762, EC 3.1.3.11). Catalysed by fructose-1,6-bisphosphatase III: fbp (SG0102_19430).
7. D-Fructose 6-phosphate + D-Glyceraldehyde 3-phosphate <=> D-Erythrose 4-phosphate + D-Xylulose 5-phosphate (R01067, EC 2.2.1.1). Catalysed by transketolase: SG0102_03740, tktA (SG0102_14740).
8. D-Erythrose 4-phosphate + Glycerone phosphate => Sedoheptulose 1,7-bisphosphate. Sedoheptulose 1,7-bisphosphate <=> Glycerone phosphate + D-Erythrose 4-phosphate (R01829, EC 4.1.2.13). Catalysed by fructose-bisphosphate aldolase, class II: SG0102_03380.
9. From the product of step 7: D-Erythrose 4-phosphate + D-Fructose 6-phosphate => Sedoheptulose 7-phosphate + D-Glyceraldehyde 3-phosphate. Reaction R08575.
10. From the product of step 8: Sedoheptulose 1,7-bisphosphate => Sedoheptulose 7-phosphate. Reaction R01845.
11. Sedoheptulose 7-phosphate + D-Glyceraldehyde 3-phosphate <=> D-Ribose 5-phosphate + D-Xylulose 5-phosphate (R01641, EC 2.2.1.1). Catalysed by transketolase: SG0102_03740, tktA.
12. D-Ribose 5-phosphate <=> D-Ribulose 5-phosphate (R01056, EC 5.3.1.6). Catalysed by ribose 5-phosphate isomerase B: SG0102_11030, SG0102_29820.
13. From the product of step 11: D-Xylulose 5-phosphate => D-Ribulose 5-phosphate. D-Ribulose 5-phosphate <=> D-Xylulose 5-phosphate (R01529, EC 5.1.3.1). Catalysed by ribulose-phosphate 3-epimerase: rpe (SG0102_16310).
14. D-Ribulose 5-phosphate => D-Ribulose 1,5-bisphosphate. Reaction R01523.

## Further reactions
* Pyruvate => Phosphoenolpyruvate. ATP + Pyruvate + Orthophosphate <=> AMP + Phosphoenolpyruvate + Diphosphate (R00206, EC 2.7.9.1). Catalysed by pyruvate, orthophosphate dikinase: ppdK (SG0102_18460).
* Oxaloacetate => Phosphoenolpyruvate. ATP + Oxaloacetate <=> ADP + Phosphoenolpyruvate + CO2 (R00341, EC 4.1.1.49). Catalysed by phosphoenolpyruvate carboxykinase (ATP): pckA (SG0102_04960).
